Glycine and Serine Metabolism in Spirochaeta lutea JC230
Subsystem of EMBL GEMs Spirochaeta lutea JC230, a genome-scale metabolic model of Spirochaeta lutea JC230. It holds 7 reactions and 6 genes.
The model file names no subsystems; reactions are grouped by the subsystem or pathway that their identifiers have in BiGG, VMH, KEGG or MetaCyc, so a group may be only a fragment of its pathway.

- L-Alanine + Glyoxylate <-> Glycine + Pyruvate in the cytosol. Alanine glyoxylate aminotransferase  irreversible (EC 2.6.1.44), no gene assigned.
- L-Serine + 5,6,7,8-Tetrahydrofolate <-> Glycine + H2O + 5,10-Methylenetetrahydrofolate in the cytosol. Glycine hydroxymethyltransferase, reversible (EC 2.1.2.1), encoded by WP_081942244.1.
- Acetyl-CoA + Glycine <-> L-2-Amino-3-oxobutanoate + CoA in the cytosol. Glycine C-acetyltransferase (EC 2.3.1.37), encoded by WP_037544783.1 or WP_081942009.1.
- NADP+ + D-Serine <-> 2-Aminomalonate semialdehyde + H+ + NADPH in the cytosol. D-serine dehydrogenase, encoded by WP_037549047.1.
- NADP+ + L-Serine <-> 2-Aminomalonate semialdehyde + H+ + NADPH in the cytosol. L-serine dehydrogenase (EC 1.1.1.276), encoded by WP_037549047.1.
- 3-Phospho-D-glycerate + NAD+ -> 3-Phosphohydroxypyruvate + H+ + NADH in the cytosol. Phosphoglycerate dehydrogenase (EC 1.1.1.95), encoded by WP_037548027.1.
- 3-Phosphohydroxypyruvate + L-Glutamate -> 2-Oxoglutarate + O-Phospho-L-serine in the cytosol. Phosphoserine transaminase (EC 2.6.1.52), encoded by WP_037545926.1.

Genes: WP_037549047.1, WP_081942244.1, WP_037544783.1, WP_081942009.1, WP_037548027.1, WP_037545926.1